Pathway: Taurine and hypotaurine metabolism - Bombilactobacillus thymidiniphilus
KEGG pathway bog00430
Organism: Bombilactobacillus thymidiniphilus (Prokaryotes > Bacteria > Bacilli > Bombilactobacillus)
Genes are placed on KEGG's reference pathway by orthology. The organism may not use every step.
Class: Metabolism > Metabolism of other amino acids

[Phosphate acetyltransferase-acetate kinase pathway, acetyl-CoA => acetate (module M00579, complete in this genome)]
(1) Acetyl-CoA <=> Acetyl phosphate. Acetyl-CoA + Orthophosphate <=> CoA + Acetyl phosphate (R00230, EC 2.3.1.8). Catalysed by phosphate acetyltransferase: pta (MOO47_01020).
(2) Acetyl phosphate <=> Acetate. ATP + Acetate <=> ADP + Acetyl phosphate (R00315, EC 2.7.2.1). Catalysed by acetate kinase: MOO47_00935, MOO47_04095.

[Modules complete in this genome]
  Phosphate acetyltransferase-acetate kinase pathway, acetyl-CoA => acetate (M00579)
